# Glycolysis / Gluconeogenesis - Erwinia pyri
KEGG pathway epi00010
Organism: Erwinia pyri (Prokaryotes > Bacteria > Enterobacteria > Erwinia)
Genes are placed on KEGG's reference pathway by orthology. The organism may not use every step.
Class: Metabolism > Carbohydrate metabolism

[Glycolysis (Embden-Meyerhof pathway), glucose => pyruvate (module M00001, complete in this genome)]
Step 1: alpha-D-Glucose => alpha-D-Glucose 6-phosphate. ATP + alpha-D-Glucose <=> ADP + alpha-D-Glucose 6-phosphate (R01786, EC 2.7.1.2). Catalysed by glucokinase: glk (Q3V30_06195); glucokinase: Q3V30_01175.
Step 2: alpha-D-Glucose 6-phosphate <=> D-Fructose 6-phosphate (R13199, EC 5.3.1.9). Catalysed by glucose-6-phosphate isomerase: pgi (Q3V30_19690).
Step 3: D-Fructose 6-phosphate => D-Fructose 1,6-bisphosphate. ATP + D-Fructose 6-phosphate <=> ADP + D-Fructose 1,6-bisphosphate (R00756, EC 2.7.1.11). Catalysed by 6-phosphofructokinase 1: pfkA (Q3V30_20695).
Step 4: D-Fructose 1,6-bisphosphate <=> Glycerone phosphate + D-Glyceraldehyde 3-phosphate (R01068, EC 4.1.2.13). Catalysed by fructose-bisphosphate aldolase, class II: fbaA (Q3V30_04040).
Step 5: Glycerone phosphate <=> D-Glyceraldehyde 3-phosphate. D-Glyceraldehyde 3-phosphate <=> Glycerone phosphate (R01015, EC 5.3.1.1). Catalysed by triosephosphate isomerase (TIM): tpiA (Q3V30_20635).
Step 6: D-Glyceraldehyde 3-phosphate <=> 3-Phospho-D-glyceroyl phosphate. D-Glyceraldehyde 3-phosphate + Orthophosphate + NAD+ <=> 3-Phospho-D-glyceroyl phosphate + NADH + H+ (R01061, EC 1.2.1.12). Catalysed by glyceraldehyde 3-phosphate dehydrogenase (phosphorylating): gapA (Q3V30_11340).
Step 7: 3-Phospho-D-glyceroyl phosphate <=> 3-Phospho-D-glycerate. ATP + 3-Phospho-D-glycerate <=> ADP + 3-Phospho-D-glyceroyl phosphate (R01512, EC 2.7.2.3). Catalysed by phosphoglycerate kinase: pgk (Q3V30_04035).
Step 8: 3-Phospho-D-glycerate <=> 2-Phospho-D-glycerate. 2-Phospho-D-glycerate <=> 3-Phospho-D-glycerate (R01518, EC 5.4.2.11). Catalysed by 2,3-bisphosphoglycerate-dependent phosphoglycerate mutase: gpmA (Q3V30_14865); 2,3-bisphosphoglycerate-dependent phosphoglycerate mutase: gpmB (Q3V30_18055).
Step 9: 2-Phospho-D-glycerate <=> Phosphoenolpyruvate. 2-Phospho-D-glycerate <=> Phosphoenolpyruvate + H2O (R00658, EC 4.2.1.11). Catalysed by enolase 1/2/3: eno (Q3V30_04650).
Step 10: Phosphoenolpyruvate => Pyruvate. ATP + Pyruvate <=> ADP + Phosphoenolpyruvate (R00200, EC 2.7.1.40). Catalysed by pyruvate kinase: pykF (Q3V30_09290), pyk (Q3V30_11780).

[Gluconeogenesis, oxaloacetate => fructose-6P (module M00003, complete in this genome)]
Step 1: Oxaloacetate => Phosphoenolpyruvate. ATP + Oxaloacetate <=> ADP + Phosphoenolpyruvate + CO2 (R00341, EC 4.1.1.49). Catalysed by phosphoenolpyruvate carboxykinase (ATP): pckA (Q3V30_01725).
Step 2: Phosphoenolpyruvate <=> 2-Phospho-D-glycerate. Reaction R00658 (eno), as in step 9 of module M00001.
Step 3: 2-Phospho-D-glycerate <=> 3-Phospho-D-glycerate. Reaction R01518 (gpmA, gpmB), as in step 8 of module M00001.
Step 4: 3-Phospho-D-glycerate <=> 3-Phospho-D-glyceroyl phosphate. Reaction R01512 (pgk), as in step 7 of module M00001.
Step 5: 3-Phospho-D-glyceroyl phosphate <=> D-Glyceraldehyde 3-phosphate. Reaction R01061 (gapA), as in step 6 of module M00001.
Step 6: D-Glyceraldehyde 3-phosphate <=> Glycerone phosphate. Reaction R01015 (tpiA), as in step 5 of module M00001.
Step 7: Glycerone phosphate + D-Glyceraldehyde 3-phosphate <=> D-Fructose 1,6-bisphosphate. Reaction R01068 (fbaA), as in step 4 of module M00001.
Step 8: D-Fructose 1,6-bisphosphate => D-Fructose 6-phosphate. D-Fructose 1,6-bisphosphate + H2O <=> D-Fructose 6-phosphate + Orthophosphate (R00762, EC 3.1.3.11). Catalysed by fructose-1,6-bisphosphatase II: glpX (Q3V30_20610); fructose-1,6-bisphosphatase I: fbp (Q3V30_18675).

[Pyruvate oxidation, pyruvate => acetyl-CoA (module M00307, complete in this genome)]
Step 1: Pyruvate + Thiamin diphosphate => 2-(alpha-Hydroxyethyl)thiamine diphosphate. Pyruvate + Thiamin diphosphate <=> 2-(alpha-Hydroxyethyl)thiamine diphosphate + CO2 (R00014, EC 1.2.4.1). Catalysed by pyruvate dehydrogenase E1 component: aceE (Q3V30_17620).
Step 2: 2-(alpha-Hydroxyethyl)thiamine diphosphate + Enzyme N6-(lipoyl)lysine <=> [Dihydrolipoyllysine-residue acetyltransferase] S-acetyldihydrolipoyllysine + Thiamin diphosphate (R03270, EC 1.2.4.1). Catalysed by pyruvate dehydrogenase E1 component: aceE.
Step 3: [Dihydrolipoyllysine-residue acetyltransferase] S-acetyldihydrolipoyllysine <=> Acetyl-CoA + Enzyme N6-(dihydrolipoyl)lysine. Acetyl-CoA + Enzyme N6-(dihydrolipoyl)lysine <=> CoA + [Dihydrolipoyllysine-residue acetyltransferase] S-acetyldihydrolipoyllysine (R02569, EC 2.3.1.12). Catalysed by pyruvate dehydrogenase E2 component (dihydrolipoyllysine-residue acetyltransferase): aceF (Q3V30_17615).
Alternative to steps 1-3: Pyruvate => Acetyl-CoA. Pyruvate + CoA + NAD+ <=> Acetyl-CoA + CO2 + NADH + H+ (R00209, EC 1.2.1.104). Catalysed by pyruvate dehydrogenase E1 component: aceE; dihydrolipoyl dehydrogenase: lpdA (Q3V30_17610); pyruvate dehydrogenase E2 component (dihydrolipoyllysine-residue acetyltransferase): aceF.
Step 4: Enzyme N6-(dihydrolipoyl)lysine <=> Enzyme N6-(lipoyl)lysine. Enzyme N6-(dihydrolipoyl)lysine + NAD+ <=> Enzyme N6-(lipoyl)lysine + NADH + H+ (R07618, EC 1.8.1.4). Catalysed by dihydrolipoyl dehydrogenase: lpdA.

[Further reactions]
alpha-D-Glucose <=> beta-D-Glucose (R01602, EC 5.1.3.3). Catalysed by aldose 1-epimerase: galM (Q3V30_14860).
beta-D-Glucose => beta-D-Glucose 6-phosphate. ATP + beta-D-Glucose <=> ADP + beta-D-Glucose 6-phosphate (R01600, EC 2.7.1.2). Catalysed by glucokinase: glk; glucokinase: Q3V30_01175.
alpha-D-Glucose 6-phosphate <=> beta-D-Glucose 6-phosphate (R02739, EC 5.1.3.15, 5.3.1.9). Catalysed by glucose-6-phosphate 1-epimerase: Q3V30_11345; glucose-6-phosphate isomerase: pgi.
alpha-D-Glucose 6-phosphate <=> beta-D-Fructose 6-phosphate (R02740, EC 5.3.1.9). Catalysed by glucose-6-phosphate isomerase: pgi.
Pyruvate <=> Phosphoenolpyruvate. ATP + Pyruvate + H2O <=> AMP + Phosphoenolpyruvate + Orthophosphate (R00199, EC 2.7.9.2). Catalysed by pyruvate, water dikinase: ppsA (Q3V30_09225).
Acetate => Acetyl-CoA. ATP + Acetate + CoA <=> AMP + Diphosphate + Acetyl-CoA (R00235, EC 6.2.1.1). Catalysed by acetyl-CoA synthetase: acs (Q3V30_19185).
Acetaldehyde <=> Acetate. Acetaldehyde + NAD+ + H2O <=> Acetate + NADH + H+ (R00710, EC 1.2.1.3). Catalysed by aldehyde dehydrogenase (NAD+): Q3V30_08050.
Acetaldehyde <=> Acetate. Acetaldehyde + NADP+ + H2O <=> Acetate + NADPH + H+ (R00711, EC 1.2.1.-). Catalysed by aldehyde dehydrogenase: Q3V30_12470.
Ethanol <=> Acetaldehyde. Ethanol + NADP+ <=> Acetaldehyde + NADPH + H+ (R00746, EC 1.1.1.2). Catalysed by alcohol/geraniol dehydrogenase (NADP+): Q3V30_10445; alcohol dehydrogenase (NADP+): Q3V30_19405.
Ethanol <=> Acetaldehyde. Ethanol + NAD+ <=> Acetaldehyde + NADH + H+ (R00754, EC 1.1.1.1). Catalysed by S-(hydroxymethyl)glutathione dehydrogenase / alcohol dehydrogenase: Q3V30_03335, Q3V30_07090, Q3V30_21930; acetaldehyde dehydrogenase / alcohol dehydrogenase: adhE (Q3V30_11220).
D-Glucose 1-phosphate => alpha-D-Glucose. D-Glucose 1-phosphate + H2O <=> alpha-D-Glucose + Orthophosphate (R00947, EC 3.1.3.10). Catalysed by glucose-1-phosphatase: agp (Q3V30_13760); glucose-1-phosphatase: yihX (Q3V30_21105).
D-Glucose 1-phosphate <=> alpha-D-Glucose 6-phosphate (R00959, EC 5.4.2.2). Catalysed by phosphoglucomutase: pgm (Q3V30_15095).
D-Glucose => alpha-D-Glucose 6-phosphate. Protein N(pi)-phospho-L-histidine + D-Glucose <=> Protein histidine + alpha-D-Glucose 6-phosphate (R02738, EC 2.7.1.199). Catalysed by sugar PTS system EIIA component: crr (Q3V30_06040); glucose PTS system EIICB or EIICBA component: ptsG (Q3V30_08275); maltose/glucose PTS system EIICB component: malX (Q3V30_09600), Q3V30_10950; glucose PTS system EIICBA or EIICB component: Q3V30_15875.
Salicin => Salicin 6-phosphate. Protein N(pi)-phospho-L-histidine + Salicin <=> Protein histidine + Salicin 6-phosphate (R04394, EC 2.7.1.-). Catalysed by beta-glucoside (arbutin/salicin/cellobiose) PTS system EIICB component: ascF (Q3V30_08540); sugar PTS system EIIA component: crr.
Salicin 6-phosphate => beta-D-Glucose 6-phosphate. Salicin 6-phosphate + H2O <=> Salicyl alcohol + beta-D-Glucose 6-phosphate (R05134, EC 3.2.1.86). Catalysed by 6-phospho-beta-glucosidase: ascB (Q3V30_03825), Q3V30_04340, Q3V30_07795, Q3V30_08545.
Arbutin => Arbutin 6-phosphate. Protein N(pi)-phospho-L-histidine + Arbutin <=> Protein histidine + Arbutin 6-phosphate (R05132, EC 2.7.1.-). Catalysed by beta-glucoside (arbutin/salicin/cellobiose) PTS system EIICB component: ascF; sugar PTS system EIIA component: crr.
Arbutin 6-phosphate => beta-D-Glucose 6-phosphate. Arbutin 6-phosphate + H2O <=> Hydroquinone + beta-D-Glucose 6-phosphate (R05133, EC 3.2.1.86). Catalysed by 6-phospho-beta-glucosidase: ascB, Q3V30_04340, Q3V30_07795, Q3V30_08545.

[Modules complete in this genome]
Glycolysis, core module involving three-carbon compounds (M00002)
Gluconeogenesis, oxaloacetate => fructose-6P (M00003)
Glycolysis (Embden-Meyerhof pathway), glucose => pyruvate (M00001)
Pyruvate oxidation, pyruvate => acetyl-CoA (M00307)
